Organism: Malus domestica
Source: MapMan bin assignment (PLAZA 5.0)

Genes assigned to this bin (2):
- MD16G1111400
- MD13G1111800

MapMan bin: Cell cycle organisation > DNA replication > elongation > DNA polymerase alpha complex > replication fork tethering component POLA2
Identifier: 13.2.3.1.2
Parent bin: Cell cycle organisation > DNA replication > elongation > DNA polymerase alpha complex
